Organism: Pseudidiomarina woesei. Proteins placed by automatic annotation (unreviewed entries).

Member: 3-deoxy-8-phosphooctulonate synthase (EC 2.5.1.55). Genes: kdsA (Ga0061064_0548, A0A0K6GXJ5)
  D-arabinose 5-phosphate + phosphoenolpyruvate + H2O = 3-deoxy-alpha-D-manno-2-octulosonate-8-phosphate + phosphate [RHEA:14053]
Member: Kdo2-lipid IVA acyltransferase (EC 2.3.1.241). Genes: lpxL (Ga0061064_0882, A0A0K6H066)
  an alpha-Kdo-(2->4)-alpha-Kdo-(2->6)-lipid IVA + a fatty acyl-[ACP] = an alpha-Kdo-(2->4)-alpha-Kdo-(2->6)-(acyl)-lipid IVA + holo-[ACP] [RHEA:69396]

Pathway: lipopolysaccharide biosynthesis (bacterial outer membrane biogenesis) in Pseudidiomarina woesei.
